Listeria innocua H0996
======================

Carbohydrate-active enzymes of this genome, by CAZy family (locus or protein name [GenBank protein]).
Taxonomy ID: 1642
Lineage: cellular organisms; Bacteria; Bacillati; Bacillota; Bacilli; Caryophanales; Listeriaceae; Listeria
Glycoside Hydrolases (GH) in 45 proteins; GlycosylTransferases (GT) in 18 proteins; Carbohydrate Esterases (CE) in 3 proteins; Auxiliary Activitys (AA) in 1 proteins; Carbohydrate-Binding Modules (CBM) in 12 proteins

GH1 (9): EWI68_04180 [UPH69148.1]; EWI68_05865 [UPH69463.1]; EWI68_06945 [UPH69666.1]; EWI68_09080 [UPH67464.1]; EWI68_07415 [UPH67161.1]; EWI68_08575 [UPH67365.1]; EWI68_07460 [UPH67169.1]; EWI68_07185 [UPH67118.1]; EWI68_07255 [UPH67130.1]
GH3 (1): EWI68_00090 [UPH68386.1]
GH4 (3): EWI68_06080 [UPH69503.1]; EWI68_06150 [UPH69517.1]; EWI68_11280 [UPH67851.1]
GH13 (4): EWI68_02650 (TreC) [UPH68863.1]; EWI68_04505 [UPH69205.1]; EWI68_07860 [UPH67233.1]; EWI68_08745 [UPH67398.1]
GH18 (1): EWI68_13325 (ChiA) [UPH68235.1]
GH18+CBM5 (1): EWI68_08145 (ChiB) [UPH69734.1]
GH23 (1): EWI68_05140 [UPH69326.1]
GH31 (2): EWI68_07865 [UPH67234.1]; EWI68_07870 [UPH67235.1]
GH31+CBM35 (1): EWI68_10740 [UPH67771.1]
GH31+CBM35+CBM35+CBM61 (1): EWI68_10750 [UPH67773.1]
GH38 (4): EWI68_06650 [UPH69612.1]; EWI68_06775 (MngB) [UPH69635.1]; EWI68_12695 [UPH68117.1]; EWI68_12700 [UPH68118.1]
GH65 (2): EWI68_12175 [UPH68018.1]; EWI68_08780 [UPH67405.1]
GH73 (5): EWI68_03425 [UPH69005.1]; EWI68_02860 [UPH69692.1]; EWI68_02855 [UPH69691.1]; EWI68_09970 [UPH67632.1]; EWI68_11750 [UPH67941.1]
GH73+CBM50+CBM50+CBM50+CBM50 (1): EWI68_09415 [UPH67526.1]
GH76 (1): EWI68_04925 [UPH69284.1]
GH94 (1): EWI68_00095 [UPH68387.1]
GH125 (2): EWI68_04945 [UPH69288.1]; EWI68_12705 [UPH68119.1]
GH126 (1): EWI68_13170 [UPH68206.1]
GH130 (1): EWI68_04495 [UPH69203.1]
GH170 (1): EWI68_00145 [UPH68397.1]
GHnc (1): EWI68_08840 [UPH67417.1]
GT2 (6): EWI68_04105 [UPH69133.1]; EWI68_03415 [UPH69003.1]; EWI68_05285 [UPH69354.1]; EWI68_03405 [UPH69001.1]; EWI68_06115 [UPH69510.1]; EWI68_03390 [UPH68998.1]
GT4 (2): EWI68_10195 [UPH67668.1]; EWI68_10200 [UPH67669.1]
GT26 (1): EWI68_10365 [UPH67701.1]
GT28 (1): EWI68_12605 (MurG) [UPH68099.1]
GT51 (2): EWI68_13275 [UPH68226.1]; EWI68_11620 [UPH67915.1]
GT108 (1): EWI68_04500 [UPH69204.1]
GT119 (5): EWI68_03455 [UPH69011.1]; EWI68_09430 [UPH67529.1]; EWI68_10840 (RodA) [UPH67790.1]; EWI68_10835 (RodA) [UPH67789.1]; EWI68_09435 [UPH67530.1]
CE4 (1): EWI68_06715 [UPH69625.1]
CE9 (2): EWI68_03985 (NagA) [UPH69111.1]; EWI68_12240 (NagA) [UPH68028.1]
AA10+CBM5+CBM5 (1): EWI68_10630 [UPH67751.1]
CBM16 (1): EWI68_06630 [UPH69608.1]
CBM34+GH13 (1): EWI68_12150 [UPH68013.1]
CBM50 (2): EWI68_04385 [UPH69182.1]; EWI68_13030 [UPH68178.1]
CBM50+CBM50 (2): EWI68_05825 [UPH69456.1]; EWI68_10360 [UPH67700.1]